WDR91: predicted functional interactions
Reactome functional interaction network. Organism: Homo sapiens.

- WDR91 has a predicted functional interaction (classifier score) with HUWE1 (0.91), WDR81 (0.88).